Glycerolipid metabolism in Heliornis fulica

Class: Lipid metabolism. Proteins placed by automatic annotation (unreviewed entries).

Member: diacylglycerol kinase (ATP) (EC 2.7.1.107). Genes: Dgkd_0 (HELFUL_R03341, A0A7L2AER3)
  a 1,2-diacyl-sn-glycerol + ATP = a 1,2-diacyl-sn-glycero-3-phosphate + ADP + H(+) [RHEA:10272]
  1,2-di-(9Z-octadecenoyl)-sn-glycerol + ATP = 1,2-di-(9Z-octadecenoyl)-sn-glycero-3-phosphate + ADP + H(+) [RHEA:40327]
Member: diacylglycerol kinase (ATP) (EC 2.7.1.107); acylglycerol kinase (EC 2.7.1.94); ceramide kinase (EC 2.7.1.138). Genes: Agk (HELFUL_R03267, A0A7L2AF12)
  a 1,2-diacyl-sn-glycerol + ATP = a 1,2-diacyl-sn-glycero-3-phosphate + ADP + H(+) [RHEA:10272]
  1,2-di-(9Z-octadecenoyl)-sn-glycerol + ATP = 1,2-di-(9Z-octadecenoyl)-sn-glycero-3-phosphate + ADP + H(+) [RHEA:40327]
  a monoacylglycerol + ATP = a monoacyl-sn-glycero-3-phosphate + ADP + H(+) [RHEA:19293]
  1-hexadecanoyl-sn-glycerol + ATP = 1-hexadecanoyl-sn-glycero-3-phosphate + ADP + H(+) [RHEA:43308]
  N-(hexanoyl)sphing-4-enine + ATP = N-hexanoylsphing-4-enine 1-phosphate + ADP + H(+) [RHEA:43312]
  2-(5Z,8Z,11Z,14Z-eicosatetraenoyl)-glycerol + ATP = 2-(5Z,8Z,11Z,14Z-eicosatetraenoyl)-sn-glycero-3-phosphate + ADP + H(+) [RHEA:43316]
  a 2-acylglycerol + ATP = a 2-acyl-sn-glycerol 3-phosphate + ADP + H(+) [RHEA:39847]
  a 1-acyl-sn-glycerol + ATP = a 1-acyl-sn-glycero-3-phosphate + ADP + H(+) [RHEA:33747]
  1-(5Z,8Z,11Z,14Z-eicosatetraenoyl)-sn-glycerol + ATP = 1-(5Z,8Z,11Z,14Z-eicosatetraenoyl)-sn-glycero-3-phosphate + ADP + H(+) [RHEA:43328]
  an N-acylsphing-4-enine + ATP = an N-acylsphing-4-enine 1-phosphate + ADP + H(+) [RHEA:17929]
  1-(9Z-octadecenoyl)-sn-glycerol + ATP = 1-(9Z-octadecenoyl)-sn-glycero-3-phosphate + ADP + H(+) [RHEA:41079]
Member: diacylglycerol kinase (ATP) (EC 2.7.1.107). Genes: Dgki (HELFUL_R03266, A0A7L2AI27)
  a 1,2-diacyl-sn-glycerol + ATP = a 1,2-diacyl-sn-glycero-3-phosphate + ADP + H(+) [RHEA:10272]
  1,2-di-(9Z-octadecenoyl)-sn-glycerol + ATP = 1,2-di-(9Z-octadecenoyl)-sn-glycero-3-phosphate + ADP + H(+) [RHEA:40327]
  1-octadecanoyl-2-(5Z,8Z,11Z,14Z-eicosatetraenoyl)-sn-glycerol + ATP = 1-octadecanoyl-2-(5Z,8Z,11Z,14Z-eicosatetraenoyl)-sn-glycero-3-phosphate + ADP + H(+) [RHEA:40323]
Member: diacylglycerol kinase (ATP) (EC 2.7.1.107). Genes: Dgke (HELFUL_R04759, A0A7L2AHS9)
  a 1,2-diacyl-sn-glycerol + ATP = a 1,2-diacyl-sn-glycero-3-phosphate + ADP + H(+) [RHEA:10272]
  1,2-di-(9Z-octadecenoyl)-sn-glycerol + ATP = 1,2-di-(9Z-octadecenoyl)-sn-glycero-3-phosphate + ADP + H(+) [RHEA:40327]
  1-octadecanoyl-2-(9Z,12Z)-octadecadienoyl-sn-glycerol + ATP = 1-octadecanoyl-2-(9Z,12Z-octadecadienoyl)-sn-glycero-3-phosphate + ADP + H(+) [RHEA:40339]
  1-eicosanoyl-2-(5Z,8Z,11Z,14Z)-eicosatetraenoyl-sn-glycerol + ATP = 1-eicosanoyl-2-(5Z,8Z,11Z,14Z)-eicosatetraenoyl-sn-glycero-3-phosphate + ADP + H(+) [RHEA:40331]
  1,2-di-(5Z,8Z,11Z,14Z)-eicosatetraenoyl-sn-glycerol + ATP = 1,2-di-(5Z,8Z,11Z,14Z)-eicosatetraenoyl-sn-glycero-3-phosphate + ADP + H(+) [RHEA:40351]
  1-hexadecanoyl-2-(5Z,8Z,11Z,14Z-eicosatetraenoyl)-sn-glycerol + ATP = 1-hexadecanoyl-2-(5Z,8Z,11Z,14Z-eicosatetraenoyl)-sn-glycero-3-phosphate + ADP + H(+) [RHEA:40335]
  1,2-di-(9Z,12Z-octadecadienoyl)-sn-glycerol + ATP = 1,2-di-(9Z,12Z-octadecadienoyl)-sn-glycero-3-phosphate + ADP + H(+) [RHEA:40355]
Member: diacylglycerol kinase (ATP) (EC 2.7.1.107). Genes: Dgkd_1 (HELFUL_R06090, A0A7L2APE3), Dgkh (HELFUL_R08156, A0A7L2ARV7)
  1,2-di-(9Z-octadecenoyl)-sn-glycerol + ATP = 1,2-di-(9Z-octadecenoyl)-sn-glycero-3-phosphate + ADP + H(+) [RHEA:40327]
  a 1,2-diacyl-sn-glycerol + ATP = a 1,2-diacyl-sn-glycero-3-phosphate + ADP + H(+) [RHEA:10272]
Member: diacylglycerol kinase (ATP) (EC 2.7.1.107); alkylglycerol kinase (EC 2.7.1.93). Genes: Dgkq (HELFUL_R14276, A0A7L2ARI6)
  1,2-di-(9Z-octadecenoyl)-sn-glycerol + ATP = 1,2-di-(9Z-octadecenoyl)-sn-glycero-3-phosphate + ADP + H(+) [RHEA:40327]
  a 1,2-diacyl-sn-glycerol + ATP = a 1,2-diacyl-sn-glycero-3-phosphate + ADP + H(+) [RHEA:10272]
  1-octadecanoyl-2-(5Z,8Z,11Z,14Z-eicosatetraenoyl)-sn-glycerol + ATP = 1-octadecanoyl-2-(5Z,8Z,11Z,14Z-eicosatetraenoyl)-sn-glycero-3-phosphate + ADP + H(+) [RHEA:40323]
  1-O-hexadecyl-sn-glycerol + ATP = 1-O-hexadecyl-sn-glycero-3-phosphate + ADP + H(+) [RHEA:41672]
  1-O-hexadecyl-2-acetyl-sn-glycerol + ATP = 1-O-hexadecyl-2-acetyl-sn-glycero-3-phosphate + ADP + H(+) [RHEA:41676]
  1-O-alkyl-2-acyl-sn-glycerol + ATP = 1-O-alkyl-2-acyl-sn-glycero-3-phosphate + ADP + H(+) [RHEA:44072]
  a 1-O-alkyl-sn-glycerol + ATP = a 1-O-alkyl-sn-glycero-3-phosphate + ADP + H(+) [RHEA:16937]
Member: diacylglycerol kinase (ATP) (EC 2.7.1.107). Genes: Dgkg (HELFUL_R13592, A0A7L2AGF8)
  1,2-di-(9Z-octadecenoyl)-sn-glycerol + ATP = 1,2-di-(9Z-octadecenoyl)-sn-glycero-3-phosphate + ADP + H(+) [RHEA:40327]
  a 1,2-diacyl-sn-glycerol + ATP = a 1,2-diacyl-sn-glycero-3-phosphate + ADP + H(+) [RHEA:10272]
  1-octadecanoyl-2-(5Z,8Z,11Z,14Z-eicosatetraenoyl)-sn-glycerol + ATP = 1-octadecanoyl-2-(5Z,8Z,11Z,14Z-eicosatetraenoyl)-sn-glycero-3-phosphate + ADP + H(+) [RHEA:40323]
  1,2-didecanoyl-sn-glycerol + ATP = 1,2-didecanoyl-sn-glycero-3-phosphate + ADP + H(+) [RHEA:43428]
